L-arabinan degradation in [Emmonsia] crescens

Class: Glycan metabolism. Proteins placed by automatic annotation (unreviewed entries).

Other members. Genes: GX50_05981 (A0A2B7Z4E7), GX50_04947 (A0A2B7ZG13), GX50_02777 (A0A2B7ZM80), GX50_02229 (A0A2B7ZP77)
